Glutathione metabolism in Sphingomonas naasensis

Class: Sulfur metabolism. Proteins placed by automatic annotation (unreviewed entries).

Member: gamma-glutamyltransferase (EC 2.3.2.2); glutathione gamma-glutamate hydrolase (EC 3.4.19.13). Genes: ggt (E5A74_19380, A0A4S1W4Z0)
  an N-terminal (5-L-glutamyl)-[peptide] + an alpha-amino acid = 5-L-glutamyl amino acid + an N-terminal L-alpha-aminoacyl-[peptide] [RHEA:23904]
  glutathione + H2O = L-cysteinylglycine + L-glutamate [RHEA:28807]
  an S-substituted glutathione + H2O = an S-substituted L-cysteinylglycine + L-glutamate [RHEA:59468]
